# Citrate cycle (TCA cycle) - Thiomicrorhabdus xiamenensis
KEGG pathway txa00020
Organism: Thiomicrorhabdus xiamenensis (Prokaryotes > Bacteria > other Gammaproteobacteria > Thiomicrorhabdus)
Genes are placed on KEGG's reference pathway by orthology. The organism may not use every step.
Class: Metabolism > Carbohydrate metabolism

Citrate cycle, first carbon oxidation, oxaloacetate => 2-oxoglutarate (module M00010, complete in this genome)
1. Oxaloacetate + Acetyl-CoA <=> Citrate. Citrate + CoA <=> Acetyl-CoA + H2O + Oxaloacetate (R00351, EC 2.3.3.1, 2.3.3.5). Catalysed by citrate synthase: HQN79_02235.
2. Citrate <=> Isocitrate. Citrate <=> cis-Aconitate + H2O (R01325, EC 4.2.1.3). Catalysed by aconitate hydratase 2 / 2-methylisocitrate dehydratase: acnB (HQN79_05785). Then: Isocitrate <=> cis-Aconitate + H2O (R01900, EC 4.2.1.3). Catalysed by aconitate hydratase 2 / 2-methylisocitrate dehydratase: acnB. Alternatively: Citrate <=> Isocitrate (R01324, EC 4.2.1.3). Catalysed by aconitate hydratase 2 / 2-methylisocitrate dehydratase: acnB.
3. Isocitrate => 2-Oxoglutarate. Isocitrate + NADP+ <=> Oxalosuccinate + NADPH + H+ (R01899, EC 1.1.1.42). Catalysed by isocitrate dehydrogenase: HQN79_05585. Then: Oxalosuccinate <=> 2-Oxoglutarate + CO2 (R00268, EC 1.1.1.42). Catalysed by isocitrate dehydrogenase: HQN79_05585. Alternatively: Isocitrate + NADP+ <=> 2-Oxoglutarate + CO2 + NADPH + H+ (R00267, EC 1.1.1.42). Catalysed by isocitrate dehydrogenase: HQN79_05585.

Pyruvate oxidation, pyruvate => acetyl-CoA (module M00307, complete in this genome)
1. Pyruvate + Thiamin diphosphate => 2-(alpha-Hydroxyethyl)thiamine diphosphate. Pyruvate + Thiamin diphosphate <=> 2-(alpha-Hydroxyethyl)thiamine diphosphate + CO2 (R00014, EC 1.2.4.1). Catalysed by pyruvate dehydrogenase E1 component: aceE (HQN79_07100).
2. 2-(alpha-Hydroxyethyl)thiamine diphosphate + Enzyme N6-(lipoyl)lysine <=> [Dihydrolipoyllysine-residue acetyltransferase] S-acetyldihydrolipoyllysine + Thiamin diphosphate (R03270, EC 1.2.4.1). Catalysed by pyruvate dehydrogenase E1 component: aceE.
3. [Dihydrolipoyllysine-residue acetyltransferase] S-acetyldihydrolipoyllysine <=> Acetyl-CoA + Enzyme N6-(dihydrolipoyl)lysine. Acetyl-CoA + Enzyme N6-(dihydrolipoyl)lysine <=> CoA + [Dihydrolipoyllysine-residue acetyltransferase] S-acetyldihydrolipoyllysine (R02569, EC 2.3.1.12). Catalysed by pyruvate dehydrogenase E2 component (dihydrolipoyllysine-residue acetyltransferase): aceF (HQN79_07095).
Alternative to steps 1-3: Pyruvate => Acetyl-CoA. Pyruvate + CoA + NAD+ <=> Acetyl-CoA + CO2 + NADH + H+ (R00209, EC 1.2.1.104). Catalysed by pyruvate dehydrogenase E1 component: aceE; dihydrolipoyl dehydrogenase: lpdA (HQN79_07090), HQN79_08500; pyruvate dehydrogenase E2 component (dihydrolipoyllysine-residue acetyltransferase): aceF.
4. Enzyme N6-(dihydrolipoyl)lysine <=> Enzyme N6-(lipoyl)lysine. Enzyme N6-(dihydrolipoyl)lysine + NAD+ <=> Enzyme N6-(lipoyl)lysine + NADH + H+ (R07618, EC 1.8.1.4). Catalysed by dihydrolipoyl dehydrogenase: lpdA, HQN79_08500.

Citrate cycle (TCA cycle, Krebs cycle) (module M00009, partly present)
1. Acetyl-CoA + Oxaloacetate <=> Citrate. Reaction R00351 (HQN79_02235), as in step 1 of module M00010.
2. Citrate <=> Isocitrate. Reaction R01325 (acnB), as in step 2 of module M00010. Then: Reaction R01900 (acnB), as in step 2 of module M00010. Alternatively: Reaction R01324 (acnB), as in step 2 of module M00010.
3. Isocitrate => 2-Oxoglutarate. Reaction R01899 (HQN79_05585), as in step 3 of module M00010. Then: Reaction R00268 (HQN79_05585), as in step 3 of module M00010. Alternatively: Reaction R00267 (HQN79_05585), as in step 3 of module M00010.
4. 2-Oxoglutarate + Enzyme N6-(lipoyl)lysine => [Dihydrolipoyllysine-residue succinyltransferase] S-succinyldihydrolipoyllysine. Reaction R00621 then R03316 or R01700. No gene is listed for this step.
5. [Dihydrolipoyllysine-residue succinyltransferase] S-succinyldihydrolipoyllysine <=> Succinyl-CoA + Enzyme N6-(dihydrolipoyl)lysine. Reaction R02570. No gene is listed for this step.
6. Enzyme N6-(dihydrolipoyl)lysine <=> Enzyme N6-(lipoyl)lysine. Reaction R07618 (lpdA, HQN79_08500), as in step 4 of module M00307.
7. Succinyl-CoA <=> Succinate. ATP + Succinate + CoA <=> ADP + Orthophosphate + Succinyl-CoA (R00405, EC 6.2.1.5). Catalysed by succinyl-CoA synthetase alpha subunit: sucD (HQN79_07165); succinyl-CoA synthetase beta subunit: sucC (HQN79_07170).
8. Succinate <=> Fumarate. Quinone + Succinate <=> Hydroquinone + Fumarate (R02164, EC 1.3.5.1). Catalysed by succinate dehydrogenase flavoprotein subunit: sdhA (HQN79_05635); succinate dehydrogenase iron-sulfur subunit: HQN79_05630; succinate dehydrogenase cytochrome b subunit: HQN79_05645; succinate dehydrogenase membrane anchor subunit: sdhD (HQN79_05640).
9. Fumarate <=> (S)-Malate. (S)-Malate <=> Fumarate + H2O (R01082, EC 4.2.1.2). Catalysed by fumarate hydratase, class II: HQN79_05095.
10. (S)-Malate => Oxaloacetate. (S)-Malate + Quinone <=> Oxaloacetate + Hydroquinone (R00361, EC 1.1.5.4). Catalysed by malate dehydrogenase (quinone): HQN79_10475.

Modules complete in this genome
Citrate cycle, first carbon oxidation, oxaloacetate => 2-oxoglutarate (M00010)
Pyruvate oxidation, pyruvate => acetyl-CoA (M00307)
